Clusters of the STRING functional association network
Organism: Streptomyces avermitilis

tRNA wobble uridine modification, and Lipid translocation: KUN56647.1, KUN55937.1, KUN55580.1, KUN54185.1, KUN50105.1
Mixed, incl. Aminoglycoside/hydroxyurea antibiotic resistance kinase, and Protein kinase, ATP binding site: KUN53655.1, KUN53656.1, KUN53657.1, KUN53658.1, Pkn30
Mixed, incl. Acetyltransferase (GNAT) domain, and Acyltransferase family: rpoE_7, KUN50637.1, KUN50638.1, KUN50639.1, KUN50640.1
Mostly uncharacterized, incl. Toll/interleukin-1 receptor homology (TIR) domain, and NACHT domain: KUN57350.1, KUN57351.1, KUN57352.1, KUN57080.1, KUN56618.1, AQJ43_04945, BsaA, KUN55174.1, KUN55175.1, KUN55177.1, KUN55285.1, KUN54129.1, CooC, KUN51245.1, KUN50760.1, KUN50362.1, KUN50363.1, KUN50364.1, Aac2, KUN50366.1, KUN50462.1, KUN49121.1, KUN49122.1, SavR3, KUN49124.1, KUN49125.1, KUN49126.1, KUN48759.1, KUN48799.1, KUN48633.1, KUN48634.1
Mixed, incl. Toll/interleukin-1 receptor homology (TIR) domain, and NACHT domain: KUN57080.1, KUN56618.1, KUN55174.1, KUN55175.1, KUN55177.1, KUN55285.1, KUN54129.1, KUN51245.1, KUN50760.1, KUN50362.1, KUN50363.1, KUN50364.1, Aac2, KUN50366.1, KUN50462.1, KUN49121.1, KUN49122.1, SavR3, KUN49124.1, KUN49125.1, KUN49126.1
Mixed, incl. Toll/interleukin-1 receptor homology (TIR) domain, and NACHT domain: KUN57080.1, KUN56618.1, KUN55285.1, KUN54129.1, KUN51245.1, KUN50760.1, KUN50362.1, KUN50363.1, KUN50364.1, Aac2, KUN50366.1, KUN50462.1
Mixed, incl. NACHT domain, and Tetratricopeptide repeat: KUN57080.1, KUN56618.1, KUN55285.1, KUN54129.1, KUN50760.1, KUN50362.1
TIR domain, and Radical SAM superfamily: KUN51245.1, KUN50364.1, Aac2, KUN50366.1, KUN50462.1
Mixed, incl. YcnI-like, and Restriction endonuclease type II-like: KUN49121.1, KUN49122.1, SavR3, KUN49124.1, KUN49125.1, KUN49126.1
Mixed, incl. Tautomerase enzyme, and CobQ/CobB/MinD/ParA nucleotide binding domain: KUN57350.1, KUN57351.1, KUN57352.1, CooC, KUN48759.1, KUN48799.1
Mostly uncharacterized, incl. Domain of unknown function DUF4142, and Polyketide cyclase SnoaL-like: KUN55638.1, KUN55639.1, KUN55915.1, KUN55916.1, KUN55917.1, KUN56010.1, KUN55918.1, KUN55919.1, KUN55920.1, KUN55923.1, sdh, KUN55925.1, KUN55926.1, KUN55927.1, KUN55928.1, KUN55335.1, KUN55336.1, BlaB2, KUN54449.1, KUN52786.1, KUN52425.1, KUN50834.1, KUN50835.1, KUN50836.1, KUN50837.1, KUN50838.1, KUN50839.1, KUN50840.1, KUN50465.1
Mixed, incl. Polyketide cyclase SnoaL-like, and Sulfuric ester hydrolase activity: KUN55638.1, KUN55639.1, KUN55915.1, KUN55916.1, KUN55917.1, KUN56010.1, KUN55918.1, KUN55919.1, KUN55920.1, KUN55923.1, sdh, KUN55925.1, KUN55926.1, KUN55927.1, KUN55928.1, KUN54449.1, KUN52786.1, KUN52425.1, KUN50837.1, KUN50465.1
Mixed, incl. Sulfuric ester hydrolase activity, and Domain of unknown function DUF4142: KUN55915.1, KUN55916.1, KUN55917.1, KUN56010.1, KUN55918.1, KUN55919.1, KUN55920.1, KUN54449.1, KUN50837.1, KUN50465.1
Mixed, incl. Lysylphosphatidylglycerol synthase TM region, and D-inositol-3-phosphate glycosyltransferase activity: KUN55916.1, KUN55917.1, KUN56010.1, KUN55918.1, KUN55919.1
Mixed, incl. DNA replication, and Nucleotide excision repair: UvrD4, AdnB, KUN57091.1, dnaN_2, UvrD1, mfd, ExoA, KUN57035.1, UvrA2, AlkA2, KUN55730.1, XthA, AlkA1, Ogt1, DnaQ1, UvrC, uvrA_2, uvrB, polA_1, dnaE, nfo, priA_1, KUN53737.1, KUN53881.1, DnaE2, recN, MutM2, ung2, dinB, gyrA, gyrB, recF, dnaN_1, dnaA, ssb2, DnaB, PrpA2, dnaX, RecQ, HolA, KUN52303.1, ssb1, TopA, HolB, polA, MutM1, KUN51193.1, DnaQ3, recA, DinG, lexA, KUN50531.1, ParE, ParC, dnaG, recO, KUN48750.1, KUN47750.1, MutY
DNA replication, and Nucleotide excision repair: UvrD4, AdnB, KUN57091.1, dnaN_2, UvrD1, mfd, KUN57035.1, UvrA2, KUN55730.1, DnaQ1, UvrC, uvrA_2, uvrB, polA_1, dnaE, priA_1, KUN53737.1, KUN53881.1, DnaE2, recN, MutM2, dinB, gyrA, gyrB, recF, dnaN_1, dnaA, ssb2, DnaB, PrpA2, dnaX, RecQ, HolA, KUN52303.1, ssb1, TopA, HolB, polA, MutM1, KUN51193.1, DnaQ3, recA, DinG, lexA, KUN50531.1, ParE, ParC, dnaG, recO, KUN48750.1, KUN47750.1, MutY
Mixed, incl. DNA-templated DNA replication, and Nucleotide excision repair: UvrD4, AdnB, KUN57091.1, dnaN_2, UvrD1, mfd, KUN57035.1, UvrA2, UvrC, uvrA_2, uvrB, polA_1, KUN53737.1, KUN53881.1, DnaE2, recN, MutM2, dinB, gyrA, gyrB, recF, dnaA, DnaB, PrpA2, RecQ, KUN52303.1, TopA, polA, MutM1, recA, DinG, lexA, KUN50531.1, ParE, ParC, dnaG, recO, KUN48750.1, KUN47750.1, MutY
Mixed, incl. Saccharopine dehydrogenase NADP binding domain, and Alanine catabolic process: KUN55923.1, sdh, KUN55925.1, KUN55926.1, KUN55927.1
Mixed, incl. Nucleotide excision repair, and DNA damage: UvrD4, AdnB, KUN57091.1, dnaN_2, UvrD1, mfd, KUN57035.1, UvrA2, UvrC, uvrA_2, uvrB, polA_1, KUN53737.1, KUN53881.1, DnaE2, recN, MutM2, dinB, PrpA2, RecQ, KUN52303.1, TopA, MutM1, recA, DinG, lexA, KUN50531.1, recO, KUN48750.1, MutY
Mixed, incl. aminoacyl-tRNA hydrolase activity, and Domain of unknown function DUF4142: KUN50834.1, KUN50835.1, KUN50836.1, KUN50838.1, KUN50839.1, KUN50840.1
Mixed, incl. Nucleotide excision repair, and RecQ zinc-binding: UvrD4, AdnB, KUN57091.1, dnaN_2, UvrD1, KUN57035.1, polA_1, KUN53737.1, PrpA2, RecQ, KUN52303.1, TopA, DinG, KUN50531.1, KUN48750.1
Mostly uncharacterized, incl. Calcineurin-like phosphoesterase, and Histidine phosphatase superfamily (branch 1): KUN56930.1, KUN56931.1, AQJ43_06230, KUN55691.1, AQJ43_06245, KUN55963.1, KUN55964.1, KUN55514.1, KUN54842.1, KUN54223.1, KUN54486.1, KUN54487.1, KUN53565.1, KUN53947.1, KUN53701.1, KUN53211.1, KUN53212.1, KUN53261.1, KUN53213.1, KUN53214.1, PhzC, KUN52091.1, KUN52092.1, KUN52093.1, GloA, KUN52095.1, KUN52096.1, KUN51913.1, KUN51906.1, Ppe2, KUN51585.1, KUN51702.1, KUN51586.1, KUN51587.1, KUN51703.1, GalE2, Ppe1, KUN50657.1, KUN50658.1, KUN50659.1, KUN50660.1, KUN50661.1, KUN50608.1, KUN50091.1, KUN50092.1, KUN50093.1, KUN50094.1, KUN50133.1, KUN50134.1, Cyp27
Mostly uncharacterized, incl. Purple acid phosphatase-like, and Histidine phosphatase superfamily (branch 1): KUN56930.1, KUN56931.1, AQJ43_06230, KUN55691.1, AQJ43_06245, KUN55963.1, KUN55964.1, KUN55514.1, KUN54842.1, KUN54223.1, KUN54486.1, KUN54487.1, KUN53565.1, KUN53947.1, KUN53701.1, KUN53211.1, KUN53212.1, KUN53261.1, KUN53213.1, KUN53214.1, PhzC, KUN51913.1, KUN51906.1, Ppe2, KUN51585.1, KUN51702.1, KUN51586.1, KUN51587.1, KUN51703.1, GalE2, Ppe1, KUN50657.1, KUN50658.1, KUN50659.1, KUN50660.1, KUN50661.1, KUN50608.1, KUN50133.1, KUN50134.1, Cyp27
Mostly uncharacterized, incl. Purple acid phosphatase-like, and Histidine phosphatase superfamily (branch 1): KUN56930.1, KUN56931.1, AQJ43_06230, KUN55691.1, AQJ43_06245, KUN55963.1, KUN55964.1, KUN55514.1, KUN54842.1, KUN54223.1, KUN54486.1, KUN54487.1, KUN53565.1, KUN53947.1, KUN53701.1, KUN51913.1, KUN51906.1, Ppe2, KUN51585.1, KUN51702.1, KUN51586.1, KUN51587.1, KUN51703.1, GalE2, Ppe1, KUN50657.1, KUN50658.1, KUN50659.1, KUN50660.1, KUN50661.1, KUN50608.1, KUN50133.1, KUN50134.1, Cyp27
Mostly uncharacterized, incl. Purple acid phosphatase-like, and Histidine phosphatase superfamily (branch 1): KUN56930.1, KUN56931.1, AQJ43_06230, KUN55691.1, AQJ43_06245, KUN55514.1, KUN54842.1, KUN54223.1, KUN53565.1, KUN53947.1, KUN53701.1, KUN51913.1, KUN51906.1, Ppe2, Ppe1, KUN50657.1, KUN50658.1, KUN50659.1, KUN50660.1, KUN50661.1, KUN50608.1, KUN50133.1, KUN50134.1, Cyp27
Mixed, incl. Purple acid phosphatase-like, and Histidine phosphatase superfamily (branch 1): KUN56930.1, KUN56931.1, AQJ43_06230, KUN55691.1, AQJ43_06245, KUN55514.1, KUN54842.1, KUN54223.1, KUN53701.1, KUN51913.1, KUN51906.1, Ppe2, Ppe1, KUN50608.1, KUN50133.1, KUN50134.1, Cyp27
Mixed, incl. Purple acid phosphatase-like, and Histidine phosphatase superfamily (branch 1): AQJ43_06230, KUN55691.1, AQJ43_06245, KUN55514.1, KUN54842.1, KUN54223.1, KUN53701.1, KUN51913.1, KUN51906.1, Ppe2, Ppe1, KUN50608.1
Mixed, incl. Histidine phosphatase superfamily (branch 1), and Purple acid phosphatase-like: AQJ43_06230, KUN55691.1, AQJ43_06245, KUN54842.1, KUN53701.1, Ppe1
Mixed, incl. 5-3 exonuclease, and RecQ zinc-binding: UvrD4, dnaN_2, polA_1, KUN53737.1, PrpA2, RecQ, KUN52303.1, TopA, KUN50531.1, KUN48750.1
Mixed, incl. Cytochrome P450, E-class, group I, and F420H(2)-dependent quinone reductase: KUN56930.1, KUN56931.1, KUN50133.1, KUN50134.1, Cyp27
DNA-directed DNA polymerase, and Mismatched DNA binding: UvrD4, dnaN_2, polA_1, TopA, KUN48750.1
Mixed, incl. NAD(P)H-binding , and Transcription regulator HTH, LysR: KUN50657.1, KUN50658.1, KUN50659.1, KUN50660.1, KUN50661.1
Mixed, incl. Oxidoreductase, molybdopterin-binding domain, and 3-beta hydroxysteroid dehydrogenase/isomerase family: KUN51585.1, KUN51702.1, KUN51586.1, KUN51587.1, KUN51703.1, GalE2
Mixed, incl. Phenazine biosynthesis PhzF protein, and L-threonine transmembrane transporter activity: KUN53211.1, KUN53212.1, KUN53261.1, KUN53213.1, KUN53214.1, PhzC
Mixed, incl. Glyoxalase/Bleomycin resistance protein/Dioxygenase superfamily, and CGNR zinc finger: KUN52091.1, KUN52092.1, KUN52093.1, GloA, KUN52095.1, KUN52096.1
Mostly uncharacterized, incl. Amino acid transport, and Protein of unknown function (DUF2397): KUN55768.1, KUN55769.1, AQJ43_11320, KUN54132.1, AQJ43_14875, KUN54592.1, KUN53432.1, KUN53433.1, KUN53434.1, KUN53457.1, KUN53260.1, KUN52782.1, KUN52783.1, KUN52784.1, KUN52499.1, KUN52500.1, KUN52501.1, KUN52503.1, KUN52304.1, KUN52305.1, KUN52306.1, KUN52307.1, KUN52308.1, KUN52309.1, KUN52327.1, KUN52310.1, KUN51858.1, KUN51859.1, KUN51860.1, KUN51861.1, KUN51868.1, KUN51869.1, KUN51870.1, KUN51908.1, KUN51871.1, KUN51872.1, ycgQ_2, KUN51584.1, KUN51000.1, KUN51008.1, KUN51009.1
Mostly uncharacterized, incl. Predicted permease, and Protein of unknown function DUF1980: KUN55768.1, KUN55769.1, AQJ43_14875, KUN54592.1, KUN53432.1, KUN53433.1, KUN53434.1, KUN53457.1, KUN52782.1, KUN52783.1, KUN52784.1, KUN52499.1, KUN52500.1, KUN52501.1, KUN52503.1, KUN52304.1, KUN52305.1, KUN52306.1, KUN52307.1, KUN52308.1, KUN52309.1, KUN52327.1, KUN52310.1, ycgQ_2, KUN51584.1, KUN51000.1, KUN51008.1, KUN51009.1
Mixed, incl. Protein of unknown function (DUF2397), and 2OG-Fe(II) oxygenase superfamily: AQJ43_14875, KUN54592.1, KUN53432.1, KUN53433.1, KUN53434.1, KUN53457.1, KUN52499.1, KUN52500.1, KUN52501.1, KUN52503.1, KUN51000.1, KUN51008.1, KUN51009.1
Protein of unknown function (DUF2397), and Sister chromatid cohesion: KUN53432.1, KUN53433.1, KUN53434.1, KUN53457.1, KUN51000.1
Mixed, incl. Predicted permease, and Protein of unknown function DUF1980: KUN52782.1, KUN52783.1, KUN52784.1, KUN52304.1, KUN52305.1, KUN52306.1, KUN52307.1, KUN52308.1, KUN52309.1, KUN52327.1, KUN52310.1, ycgQ_2, KUN51584.1
